Polypeptide chain elongation in Cellulomonas biazotea

Class: Protein biosynthesis. Proteins placed by automatic annotation (unreviewed entries).

Other members. Genes: efp (CBZ_33940, A0A402DW46)
